L-proline degradation into L-glutamate in Cohnella pontilimi

Class: Amino-acid degradation. Proteins placed by automatic annotation (unreviewed entries).

Sub-pathway: L-glutamate from L-proline
Step 1 of 2: proline dehydrogenase (EC 1.5.5.2). Genes: E5161_08470 (A0A4U0FHG0)
  L-proline + a quinone = (S)-1-pyrroline-5-carboxylate + a quinol + H(+) [RHEA:23784]
